Protein biosynthesis > aminoacyl-tRNA synthetase activities > phenylalanine-tRNA ligase heterodimer > subunit alpha
Petunia axillaris, MapMan bin assignment (PLAZA 5.0)

Identifier: 17.2.16.1
Parent bin: Protein biosynthesis > aminoacyl-tRNA synthetase activities > phenylalanine-tRNA ligase heterodimer

Genes assigned to this bin (1):
- Peaxi162Scf00016g00732
